Pathway: Peptidoglycan biosynthesis - Proteus hauseri
KEGG pathway phau00550
Organism: Proteus hauseri (Prokaryotes > Bacteria > Enterobacteria > Proteus)
Projected from a reference pathway through KEGG orthologs, so not all of it need apply to this organism.
Class: Metabolism > Glycan biosynthesis and metabolism

Reactions
- UDP-N-acetyl-alpha-D-glucosamine => UDP-N-acetyl-3-(1-carboxyvinyl)-D-glucosamine. Phosphoenolpyruvate + UDP-N-acetyl-alpha-D-glucosamine <=> UDP-N-acetyl-3-(1-carboxyvinyl)-D-glucosamine + Orthophosphate (R00660, EC 2.5.1.7). Catalysed by UDP-N-acetylglucosamine 1-carboxyvinyltransferase: murA (PH4a_09735).
- UDP-N-acetyl-3-(1-carboxyvinyl)-D-glucosamine => UDP-N-acetylmuramate. UDP-N-acetylmuramate + NAD+ <=> UDP-N-acetyl-3-(1-carboxyvinyl)-D-glucosamine + NADH + H+ (R03191, EC 1.3.1.98). Catalysed by UDP-N-acetylmuramate dehydrogenase: murB (PH4a_07665).
- UDP-N-acetylmuramate => UDP-N-acetylmuramoyl-L-alanine. ATP + UDP-N-acetylmuramate + L-Alanine <=> ADP + Orthophosphate + UDP-N-acetylmuramoyl-L-alanine (R03193, EC 6.3.2.8). Catalysed by UDP-N-acetylmuramate--alanine ligase: PH4a_02320.
- UDP-N-acetylmuramoyl-L-alanine => UDP-N-acetylmuramoyl-L-alanyl-D-glutamate. ATP + UDP-N-acetylmuramoyl-L-alanine + D-Glutamate <=> ADP + Orthophosphate + UDP-N-acetylmuramoyl-L-alanyl-D-glutamate (R02783, EC 6.3.2.9). Catalysed by UDP-N-acetylmuramoylalanine--D-glutamate ligase: PH4a_02335.
- UDP-N-acetylmuramoyl-L-alanyl-gamma-D-glutamyl-L-lysine + D-Alanyl-D-alanine => UDPMurNAc(oyl-L-Ala-D-gamma-Glu-L-Lys-D-Ala-D-Ala). ATP + UDP-N-acetylmuramoyl-L-alanyl-gamma-D-glutamyl-L-lysine + D-Alanyl-D-alanine <=> ADP + Orthophosphate + UDPMurNAc(oyl-L-Ala-D-gamma-Glu-L-Lys-D-Ala-D-Ala) (R04573, EC 6.3.2.10). Catalysed by UDP-N-acetylmuramoyl-tripeptide--D-alanyl-D-alanine ligase: PH4a_02345.
- UDPMurNAc(oyl-L-Ala-D-gamma-Glu-L-Lys-D-Ala-D-Ala) + di-trans,poly-cis-Undecaprenyl phosphate => MurAc(oyl-L-Ala-D-gamma-Glu-L-Lys-D-Ala-D-Ala)-diphospho-undecaprenol. UDPMurNAc(oyl-L-Ala-D-gamma-Glu-L-Lys-D-Ala-D-Ala) + di-trans,poly-cis-Undecaprenyl phosphate <=> UMP + MurAc(oyl-L-Ala-D-gamma-Glu-L-Lys-D-Ala-D-Ala)-diphospho-undecaprenol (R05629, EC 2.7.8.13). Catalysed by phospho-N-acetylmuramoyl-pentapeptide-transferase: PH4a_02340.
- MurAc(oyl-L-Ala-D-gamma-Glu-L-Lys-D-Ala-D-Ala)-diphospho-undecaprenol => Undecaprenyl-diphospho-N-acetylmuramoyl-(N-acetylglucosamine)-L-alanyl-gamma-D-glutamyl-L-lysyl-D-alanyl-D-alanine. MurAc(oyl-L-Ala-D-gamma-Glu-L-Lys-D-Ala-D-Ala)-diphospho-undecaprenol + UDP-N-acetyl-alpha-D-glucosamine <=> Undecaprenyl-diphospho-N-acetylmuramoyl-(N-acetylglucosamine)-L-alanyl-gamma-D-glutamyl-L-lysyl-D-alanyl-D-alanine + UDP (R05662, EC 2.4.1.227). Catalysed by UDP-N-acetylglucosamine--N-acetylmuramyl-(pentapeptide) pyrophosphoryl-undecaprenol N-acetylglucosamine transferase: murG (PH4a_02325).
- UDP-N-acetylmuramoyl-L-alanyl-D-glutamate => UDP-N-acetylmuramoyl-L-alanyl-gamma-D-glutamyl-meso-2,6-diaminopimelate. ATP + UDP-N-acetylmuramoyl-L-alanyl-D-glutamate + meso-2,6-Diaminoheptanedioate <=> ADP + Orthophosphate + UDP-N-acetylmuramoyl-L-alanyl-gamma-D-glutamyl-meso-2,6-diaminopimelate (R02788, EC 6.3.2.13). Catalysed by UDP-N-acetylmuramoyl-L-alanyl-D-glutamate--2,6-diaminopimelate ligase: PH4a_02350.
- UDP-N-acetylmuramoyl-L-alanyl-gamma-D-glutamyl-meso-2,6-diaminopimelate + D-Alanyl-D-alanine => UDP-N-acetylmuramoyl-L-alanyl-D-glutamyl-6-carboxy-L-lysyl-D-alanyl-D-alanine. ATP + UDP-N-acetylmuramoyl-L-alanyl-gamma-D-glutamyl-meso-2,6-diaminopimelate + D-Alanyl-D-alanine <=> ADP + Orthophosphate + UDP-N-acetylmuramoyl-L-alanyl-D-glutamyl-6-carboxy-L-lysyl-D-alanyl-D-alanine (R04617, EC 6.3.2.10). Catalysed by UDP-N-acetylmuramoyl-tripeptide--D-alanyl-D-alanine ligase: PH4a_02345.
- UDP-N-acetylmuramoyl-L-alanyl-D-glutamyl-6-carboxy-L-lysyl-D-alanyl-D-alanine + di-trans,poly-cis-Undecaprenyl phosphate => Undecaprenyl-diphospho-N-acetylmuramoyl-L-alanyl-D-glutamyl-meso-2,6-diaminopimeloyl-D-alanyl-D-alanine. UDP-N-acetylmuramoyl-L-alanyl-D-glutamyl-6-carboxy-L-lysyl-D-alanyl-D-alanine + di-trans,poly-cis-Undecaprenyl phosphate <=> UMP + Undecaprenyl-diphospho-N-acetylmuramoyl-L-alanyl-D-glutamyl-meso-2,6-diaminopimeloyl-D-alanyl-D-alanine (R05630, EC 2.7.8.13). Catalysed by phospho-N-acetylmuramoyl-pentapeptide-transferase: PH4a_02340.
- Undecaprenyl-diphospho-N-acetylmuramoyl-L-alanyl-D-glutamyl-meso-2,6-diaminopimeloyl-D-alanyl-D-alanine => Undecaprenyl-diphospho-N-acetylmuramoyl-(N-acetylglucosamine)-L-alanyl-D-glutamyl-meso-2,6-diaminopimeloyl-D-alanyl-D-alanine. Undecaprenyl-diphospho-N-acetylmuramoyl-L-alanyl-D-glutamyl-meso-2,6-diaminopimeloyl-D-alanyl-D-alanine + UDP-N-acetyl-alpha-D-glucosamine <=> Undecaprenyl-diphospho-N-acetylmuramoyl-(N-acetylglucosamine)-L-alanyl-D-glutamyl-meso-2,6-diaminopimeloyl-D-alanyl-D-alanine + UDP (R05032, EC 2.4.1.227). Catalysed by UDP-N-acetylglucosamine--N-acetylmuramyl-(pentapeptide) pyrophosphoryl-undecaprenol N-acetylglucosamine transferase: murG.
- UDP-N-acetyl-3-(1-carboxyvinyl)-D-glucosamine => UDP-N-acetylmuramate. UDP-N-acetylmuramate + NADP+ <=> UDP-N-acetyl-3-(1-carboxyvinyl)-D-glucosamine + NADPH + H+ (R03192, EC 1.3.1.98). Catalysed by UDP-N-acetylmuramate dehydrogenase: murB.
- D-Alanine <=> D-Alanyl-D-alanine. ATP + 2 D-Alanine <=> ADP + Orthophosphate + D-Alanyl-D-alanine (R01150, EC 6.3.2.4). Catalysed by D-alanine-D-alanine ligase: PH4a_15390.
- trans,trans-Farnesyl diphosphate => di-trans,poly-cis-Undecaprenyl diphosphate. trans,trans-Farnesyl diphosphate + 8 Isopentenyl diphosphate <=> di-trans,poly-cis-Undecaprenyl diphosphate + 8 Diphosphate (R06447, EC 2.5.1.31). Catalysed by undecaprenyl diphosphate synthase: PH4a_03650.
- di-trans,poly-cis-Undecaprenyl diphosphate => di-trans,poly-cis-Undecaprenyl phosphate. di-trans,poly-cis-Undecaprenyl diphosphate + H2O <=> di-trans,poly-cis-Undecaprenyl phosphate + Orthophosphate (R05627, EC 3.6.1.27). Catalysed by undecaprenyl-diphosphatase: PH4a_12840.

Other genes on the map
- PH4a_09820: monofunctional biosynthetic peptidoglycan transglycosylase [K03814; EC 2.4.99.28]
- PH4a_06655: carboxypeptidase/penicillin-binding protein 1A [K05366; EC 2.4.99.28, 3.4.16.4]
- mrcB (PH4a_11020): penicillin-binding protein 1B [K05365; EC 2.4.99.28, 3.4.16.4]
- PH4a_01475: penicillin-binding protein 1C [K05367; EC 2.4.99.28]
- PH4a_02330: cell division protein FtsW [K03588; EC 2.4.99.28]
- PH4a_11880: rod shape-determining protein RodA [K05837; EC 2.4.99.28]
- PH4a_11885: penicillin-binding protein 2 [K05515; EC 3.4.16.4]
- PH4a_02355: peptidoglycan glycosyltransferase FtsI [K03587; EC 3.4.16.4]
- PH4a_11870: serine-type D-Ala-D-Ala carboxypeptidase [K07258; EC 3.4.16.4]
- PH4a_12820: serine-type D-Ala-D-Ala carboxypeptidase [K07258; EC 3.4.16.4]
- PH4a_08490: serine-type D-Ala-D-Ala carboxypeptidase [K07259; EC 3.4.16.4, 3.4.21.-]
